Organism: Mycolicibacterium anyangense. Proteins placed by automatic annotation (unreviewed entries).

Sub-pathway: isopentenyl diphosphate from 1-deoxy-D-xylulose 5-phosphate
Step 1 of 6: 1-deoxy-D-xylulose-5-phosphate reductoisomerase (EC 1.1.1.267). Genes: dxr (MANY_05450, A0A6N4W3R0)
  2-C-methyl-D-erythritol 4-phosphate + NADP(+) = 1-deoxy-D-xylulose 5-phosphate + NADPH + H(+) [RHEA:13717]
Step 2 of 6: 2-C-methyl-D-erythritol 4-phosphate cytidylyltransferase (EC 2.7.7.60). Genes: ispD (MANY_33250, A0A6N4WBU3)
  2-C-methyl-D-erythritol 4-phosphate + CTP + H(+) = 4-CDP-2-C-methyl-D-erythritol + diphosphate [RHEA:13429]
Step 3 of 6: 4-(cytidine 5'-diphospho)-2-C-methyl-D-erythritol kinase (EC 2.7.1.148). Genes: ispE (MANY_28450, A0A6N4WAG5)
  4-CDP-2-C-methyl-D-erythritol + ATP = 4-CDP-2-C-methyl-D-erythritol 2-phosphate + ADP + H(+) [RHEA:18437]
Step 4 of 6: 2-C-methyl-D-erythritol 2,4-cyclodiphosphate synthase (EC 4.6.1.12). Genes: ispF (MANY_33240, A0A6N4WCP5)
  4-CDP-2-C-methyl-D-erythritol 2-phosphate = 2-C-methyl-D-erythritol 2,4-cyclic diphosphate + CMP [RHEA:23864]
Step 5 of 6: (E)-4-hydroxy-3-methylbut-2-enyl-diphosphate synthase (flavodoxin) (EC 1.17.7.3). Genes: ispG (MANY_05470, A0A6N4VZY8)
  (2E)-4-hydroxy-3-methylbut-2-enyl diphosphate + oxidized [flavodoxin] + H2O + 2 H(+) = 2-C-methyl-D-erythritol 2,4-cyclic diphosphate + reduced [flavodoxin] [RHEA:43604]
Step 6 of 6: 4-hydroxy-3-methylbut-2-enyl diphosphate reductase (EC 1.17.7.4). Genes: ispH (MANY_26840, A0A6N4WAY3)
  isopentenyl diphosphate + 2 oxidized [2Fe-2S]-[ferredoxin] + H2O = (2E)-4-hydroxy-3-methylbut-2-enyl diphosphate + 2 reduced [2Fe-2S]-[ferredoxin] + 2 H(+) [RHEA:24488]
  dimethylallyl diphosphate + 2 oxidized [2Fe-2S]-[ferredoxin] + H2O = (2E)-4-hydroxy-3-methylbut-2-enyl diphosphate + 2 reduced [2Fe-2S]-[ferredoxin] + 2 H(+) [RHEA:24825]

Pathway: isopentenyl diphosphate biosynthesis via DXP pathway (isoprenoid biosynthesis) in Mycolicibacterium anyangense.
